Malonyl-CoA biosynthesis in Vibrio sagamiensis NBRC 104589

Class: Lipid metabolism. Proteins placed by automatic annotation (unreviewed entries).

Sub-pathway: malonyl-CoA from acetyl-CoA
Step 1 of 1: biotin carboxylase (EC 6.3.4.14). Genes: VSA01S_27510 (A0A511QH50)
  N(6)-biotinyl-L-lysyl-[protein] + hydrogencarbonate + ATP = N(6)-carboxybiotinyl-L-lysyl-[protein] + ADP + phosphate + H(+) [RHEA:13501]
Step 1 of 1: acetyl-CoA carboxytransferase (EC 2.1.3.15). Genes: accA (VSA01S_01970, A0A511Q9W5), accD1 (VSA01S_04990, A0A511QAX2), accD2 (VSA01S_10500, A0A511QCB6)
  N(6)-carboxybiotinyl-L-lysyl-[protein] + acetyl-CoA = N(6)-biotinyl-L-lysyl-[protein] + malonyl-CoA [RHEA:54728]
